DTDP-L-rhamnose biosynthesis in Chitinophaga niastensis

Class: Carbohydrate biosynthesis. Proteins placed by automatic annotation (unreviewed entries).

Member: dTDP-4-dehydrorhamnose 3,5-epimerase (EC 5.1.3.13). Genes: CLV51_102110 (A0A2P8HM21)
  dTDP-4-dehydro-6-deoxy-alpha-D-glucose = dTDP-4-dehydro-beta-L-rhamnose [RHEA:16969]
Member: dTDP-4-dehydrorhamnose reductase (EC 1.1.1.133). Genes: CLV51_103589 (A0A2P8HK61), CLV51_102109 (A0A2P8HM22)
  dTDP-beta-L-rhamnose + NADP(+) = dTDP-4-dehydro-beta-L-rhamnose + NADPH + H(+) [RHEA:21796]
